Organism: Leptotrichia hofstadii. Proteins placed by automatic annotation (unreviewed entries).

Member: UDP-glucose 4-epimerase (EC 5.1.3.2). Genes: JCM16775_0260 (A0A510JEP7)
  UDP-alpha-D-glucose = UDP-alpha-D-galactose [RHEA:22168]

Pathway: galactose metabolism (carbohydrate metabolism) in Leptotrichia hofstadii.
